Pathway: Homologous recombination - Williamsoniiplasma luminosum
KEGG pathway elj03440
Organism: Williamsoniiplasma luminosum (Prokaryotes > Bacteria > Mycoplasmatota > Williamsoniiplasma)
Derived from the reference map by orthology, which does not show that the pathway is active here.
Class: Genetic Information Processing > Replication and repair

Genes:
- ssb (ELUMI_v1c01410): single-strand DNA-binding protein [K03111]
- ssb (ELUMI_v1c04800): single-strand DNA-binding protein [K03111]
- ssb (ELUMI_v1c06990): single-strand DNA-binding protein [K03111]
- recO (ELUMI_v1c06460): DNA repair protein recO [K03584]
- recR (ELUMI_v1c01550): recombination protein RecR [K06187]
- recA (ELUMI_v1c07150): recombinase A [K03553]
- polA (ELUMI_v1c03360): DNA polymerase I [K02335; EC 2.7.7.7]
- ruvA (ELUMI_v1c06240): Holliday junction DNA helicase RuvA [K03550]
- ruvB (ELUMI_v1c06230): Holliday junction DNA helicase RuvB [K03551; EC 5.6.2.4]
- recD (ELUMI_v1c05930): exodeoxyribonuclease V subunit alpha [K03581; EC 3.1.11.5]
- dnaE (ELUMI_v1c03340): DNA polymerase III subunit alpha [K02337; EC 2.7.7.7]
- polC (ELUMI_v1c04470): DNA polymerase III subunit alpha [K03763; EC 2.7.7.7]
- dnaN (ELUMI_v1c01660): DNA polymerase III subunit beta [K02338; EC 2.7.7.7]
- dnaX (ELUMI_v1c01560): DNA polymerase III subunits gamma and tau [K02343; EC 2.7.7.7]
- holA (ELUMI_v1c06010): DNA polymerase III subunit delta [K02340; EC 2.7.7.7]
- holB (ELUMI_v1c01530): DNA polymerase III subunit delta' [K02341; EC 2.7.7.7]
